Isopentenyl diphosphate biosynthesis via DXP pathway in Pseudomonas palleroniana

Class: Isoprenoid biosynthesis. Proteins placed by automatic annotation (unreviewed entries).

Sub-pathway: isopentenyl diphosphate from 1-deoxy-D-xylulose 5-phosphate
Step 1 of 6: 1-deoxy-D-xylulose-5-phosphate reductoisomerase (EC 1.1.1.267). Genes: dxr (C9383_00780, A0A1H5HFY9)
  2-C-methyl-D-erythritol 4-phosphate + NADP(+) = 1-deoxy-D-xylulose 5-phosphate + NADPH + H(+) [RHEA:13717]
Step 2 of 6: 2-C-methyl-D-erythritol 4-phosphate cytidylyltransferase (EC 2.7.7.60). Genes: ispD (C9383_00860, A0A1H5HEC1)
  2-C-methyl-D-erythritol 4-phosphate + CTP + H(+) = 4-CDP-2-C-methyl-D-erythritol + diphosphate [RHEA:13429]
Step 3 of 6: 4-(cytidine 5'-diphospho)-2-C-methyl-D-erythritol kinase (EC 2.7.1.148). Genes: ispE (C9383_11040, A0A1H5IWZ0)
  4-CDP-2-C-methyl-D-erythritol + ATP = 4-CDP-2-C-methyl-D-erythritol 2-phosphate + ADP + H(+) [RHEA:18437]
Step 4 of 6: 2-C-methyl-D-erythritol 2,4-cyclodiphosphate synthase (EC 4.6.1.12). Genes: ispF (C9383_00880, A0A1H5HD97)
  4-CDP-2-C-methyl-D-erythritol 2-phosphate = 2-C-methyl-D-erythritol 2,4-cyclic diphosphate + CMP [RHEA:23864]
Step 5 of 6: (E)-4-hydroxy-3-methylbut-2-enyl-diphosphate synthase (flavodoxin) (EC 1.17.7.3). Genes: ispG (C9383_21360, A0A1H5M5I3)
  (2E)-4-hydroxy-3-methylbut-2-enyl diphosphate + oxidized [flavodoxin] + H2O + 2 H(+) = 2-C-methyl-D-erythritol 2,4-cyclic diphosphate + reduced [flavodoxin] [RHEA:43604]
Step 6 of 6: 4-hydroxy-3-methylbut-2-enyl diphosphate reductase (EC 1.17.7.4). Genes: ispH (C9383_10850, A0A1H5IU74)
  isopentenyl diphosphate + 2 oxidized [2Fe-2S]-[ferredoxin] + H2O = (2E)-4-hydroxy-3-methylbut-2-enyl diphosphate + 2 reduced [2Fe-2S]-[ferredoxin] + 2 H(+) [RHEA:24488]
  dimethylallyl diphosphate + 2 oxidized [2Fe-2S]-[ferredoxin] + H2O = (2E)-4-hydroxy-3-methylbut-2-enyl diphosphate + 2 reduced [2Fe-2S]-[ferredoxin] + 2 H(+) [RHEA:24825]
